Organism: Mus musculus (translated from human by orthology)

Regulation collected from pathway and interaction resources:
Binding partners, no direction known: Emg1 [HPRD, SPIKE; PMID 16169070]

Target: Slc25a38
Identifier: Q91XD8
Protein name: Mitochondrial glycine transporter